Creatine biosynthesis in Chloroceryle aenea

Class: Amine and polyamine biosynthesis. Proteins placed by automatic annotation (unreviewed entries).

Sub-pathway: creatine from L-arginine and glycine
Step 1 of 2: glycine amidinotransferase (EC 2.1.4.1). Genes: Gatm (CHLAEN_R00191, A0A7K9UEX5)
  L-arginine + glycine = guanidinoacetate + L-ornithine [RHEA:13201]
